D-ribose degradation in Primorskyibacter flagellatus

Class: Carbohydrate metabolism. Proteins placed by automatic annotation (unreviewed entries).

Sub-pathway: D-ribose 5-phosphate from beta-D-ribopyranose
Step 2 of 2: ribokinase (EC 2.7.1.15). Genes: rbsK (SAMN06295998_102477, A0A1W2A6P8), rbsK (SAMN06295998_12436, A0A1W2E8K7)
  D-ribose + ATP = D-ribose 5-phosphate + ADP + H(+) [RHEA:13697]
